UMP biosynthesis via de novo pathway in Pyricularia oryzae 70-15

Class: Pyrimidine metabolism. Proteins placed by automatic annotation (unreviewed entries).

Sub-pathway: (S)-dihydroorotate from bicarbonate
Step 2 of 3: aspartate carbamoyltransferase (EC 2.1.3.2); carbamoyl-phosphate synthase (glutamine-hydrolyzing) (EC 6.3.5.5); carbamoyl-phosphate synthase (ammonia) (EC 6.3.4.16); glutaminase (EC 3.5.1.2). Genes: MGG_01537 (G4MTF2)
  carbamoyl phosphate + L-aspartate = N-carbamoyl-L-aspartate + phosphate + H(+) [RHEA:20013]
  hydrogencarbonate + L-glutamine + 2 ATP + H2O = carbamoyl phosphate + L-glutamate + 2 ADP + phosphate + 2 H(+) [RHEA:18633]
  hydrogencarbonate + NH4(+) + 2 ATP = carbamoyl phosphate + 2 ADP + phosphate + 2 H(+) [RHEA:18029]
  L-glutamine + H2O = L-glutamate + NH4(+) [RHEA:15889]

Sub-pathway: orotate from (S)-dihydroorotate (quinone route)
Step 1 of 1: dihydroorotate dehydrogenase (quinone) (EC 1.3.5.2). Genes: MGG_08814 (G4NFI3)
  (S)-dihydroorotate + a quinone = orotate + a quinol [RHEA:30187]

Sub-pathway: UMP from orotate
Step 1 of 2: orotate phosphoribosyltransferase (EC 2.4.2.10). Genes: MGG_07135 (G4MT58)
  orotidine 5'-phosphate + diphosphate = orotate + 5-phospho-alpha-D-ribose 1-diphosphate [RHEA:10380]

Not placed at a step:
Member: dihydroorotate oxidase (fumarate) (EC 1.3.98.1). Genes: MGG_07263 (G4MUI6)
  (S)-dihydroorotate + fumarate = orotate + succinate [RHEA:30059]
Other members. Genes: MGG_12098 (G4NH74), MGG_12634 (G4NJG9)
